A KEGG organism pathway
Organism: Allofrancisella frigidaquae (Prokaryotes > Bacteria > other Gammaproteobacteria > Allofrancisella)
Genes are placed on KEGG's reference pathway by orthology. The organism may not use every step.
Only part of this genome's gene assignments is listed here.

Genes
E3E15_04150: 3-deoxy-7-phosphoheptulonate synthase [K01626; EC 2.5.1.54]
E3E15_07795: anthranilate synthase component 1 [K01657; EC 4.1.3.27]
E3E15_04025: aminodeoxychorismate/anthranilate synthase component II [K01658; EC 4.1.3.27]
E3E15_07790: aminodeoxychorismate/anthranilate synthase component II [K01658; EC 4.1.3.27]
E3E15_01935: long-chain fatty acid--CoA ligase [K01897; EC 6.2.1.3]
E3E15_05895: long-chain fatty acid--CoA ligase [K01897; EC 6.2.1.3]
secA (E3E15_02475): preprotein translocase subunit SecA [K03070; EC 7.4.2.8]
secB (E3E15_01240): preprotein translocase subunit SecB [K03071]
secB (E3E15_07205): preprotein translocase subunit SecB [K03071]
secE (E3E15_06455): preprotein translocase subunit SecE [K03073]
secG (E3E15_07570): preprotein translocase subunit SecG [K03075]
secY (E3E15_06865): preprotein translocase subunit SecY [K03076]
E3E15_04145: signal recognition particle protein [K03106; EC 3.6.5.4]
ftsY (E3E15_06520): fused signal recognition particle receptor [K03110]
yajC (E3E15_04875): preprotein translocase subunit YajC [K03210]
yidC (E3E15_00330): YidC/Oxa1 family membrane protein insertase [K03217]
hfq (E3E15_04785): host factor-I protein [K03666]
E3E15_01075: HAMP domain-containing histidine kinase [K07645; EC 2.7.13.3]
ribD (E3E15_07485): bifunctional diaminohydroxyphosphoribosylaminopyrimidine deaminase/5-amino-6-(5-phosphoribosylamino)uracil reductase RibD [K11752; EC 3.5.4.26, 1.1.1.193]
E3E15_01170: amino acid permease [K20265]

Name of this pathway: Quorum sensing - Allofrancisella frigidaquae
KEGG pathway afri02024
Class: Cellular Processes > Cellular community - prokaryotes
